Fatty acids biosynthesis in Thermomicrobium roseum DSM 5159

Genome GCF_000021685.1 (Other_Bacteria); 14 of 15 orthologous groups present.

- AccA, Acetyl-CoA carboxylase alpha subunit (COG0825; EC 6.4.1.2): TRD_RS04060 (WP_081433403.1, 595 aa), TRD_RS05895 (WP_015922212.1, 273 aa)
- AccB, Biotin carboxyl carrier protein (COG0511): TRD_RS07875 (WP_052294082.1, 180 aa), TRD_RS07960 (WP_015922642.1, 159 aa), TRD_RS12650 (WP_012642653.1, 82 aa)
- AccC, Biotin carboxylase (COG0439; EC 6.3.4.14): TRD_RS04195 (WP_012642290.1, 420 aa)
- AccD, Acetyl-CoA carboxylase beta subunit (COG0777; EC 6.4.1.2): TRD_RS04060 (WP_081433403.1, 595 aa), TRD_RS05890 (WP_015922211.1, 300 aa)
- FabD, Malonyl CoA-acyl carrier protein transacylase (COG0331; EC 2.3.1.39): TRD_RS07585 (WP_041436042.1, 312 aa), TRD_RS11210 (WP_012642458.1, 316 aa)
- FabH, 3-oxoacyl-[acyl-carrier-protein] synthase III (COG0332; EC 2.3.1.41;EC 2.3.1.180): TRD_RS07590 (WP_015922568.1, 335 aa)
- FabG, 3-oxoacyl-[acyl-carrier-protein] reductase (COG1028; EC 1.1.1.100): TRD_RS01180 (WP_012641660.1, 250 aa), TRD_RS01265 (WP_041435903.1, 263 aa), TRD_RS01395 (WP_012641706.1, 271 aa), TRD_RS01400 (WP_012641707.1, 273 aa), TRD_RS04180 (WP_012642287.1, 261 aa), TRD_RS07580 (WP_015922566.1, 249 aa), TRD_RS08905 (WP_015922848.1, 236 aa), TRD_RS09320 (WP_012643227.1, 259 aa), TRD_RS09670 (WP_012642533.1, 263 aa), TRD_RS10245 (WP_052294128.1, 273 aa), TRD_RS10250 (WP_012643179.1, 271 aa), TRD_RS10725 (WP_012642441.1, 288 aa), TRD_RS11140 (WP_012642487.1, 260 aa), TRD_RS13325 (WP_012642650.1, 277 aa), TRD_RS13355 (WP_012643134.1, 287 aa)
- FabA, 3-hydroxymyristoyl/3-hydroxydecanoyl-[acyl carrier protein] dehydratase (COG0764; EC 4.2.1.59): TRD_RS03025 (WP_012642057.1, 149 aa)
- FabB, 3-oxoacyl-[acyl-carrier-protein] synthase (COG0304; EC 2.3.1.41): TRD_RS02440 (WP_012641931.1, 458 aa), TRD_RS03650 (WP_012642182.1, 433 aa), TRD_RS11215 (WP_012642981.1, 415 aa)
- PaaJ, Acetyl-CoA acetyltransferase (COG0183; EC 2.3.1.9): TRD_RS03270 (WP_012642103.1, 392 aa)
- FadB, 3-hydroxyacyl-CoA dehydrogenase (COG1250; EC 1.1.1.35): TRD_RS09710 (WP_012642608.1, 737 aa)
- CaiD, Enoyl-CoA hydratase/carnithine racemase (COG1024; EC 4.2.1.17;EC 4.2.1.149): TRD_RS00195 (WP_012641455.1, 257 aa), TRD_RS08250 (WP_015922704.1, 261 aa), TRD_RS09710 (WP_012642608.1, 737 aa), TRD_RS09715 (WP_012643189.1, 256 aa), TRD_RS10700 (WP_012642716.1, 257 aa), TRD_RS12905 (WP_012643183.1, 264 aa), TRD_RS13875 (WP_012642811.1, 238 aa), TRD_RS14785 (WP_041435906.1, 258 aa)
- CaiA, Acyl-CoA dehydrogenase (COG1960; EC 1.3.99.-): TRD_RS00185 (WP_012641453.1, 403 aa), TRD_RS00560 (WP_052294021.1, 427 aa), TRD_RS06295 (WP_041436008.1, 391 aa), TRD_RS10335 (WP_012642457.1, 367 aa), TRD_RS13335 (WP_012642467.1, 390 aa)
- AcpP, Acyl carrier protein (COG0236): TRD_RS07565 (WP_015922563.1, 81 aa)
Not found in this genome: FabI (COG0623)
